Coenzyme A biosynthesis in Acinetobacter amyesii

Class: Cofactor biosynthesis. Proteins placed by automatic annotation (unreviewed entries).

Sub-pathway: CoA from (R)-pantothenate
Step 1 of 5: pantothenate kinase (EC 2.7.1.33). Genes: coaX (B1202_13665, A0A1T1GSZ6)
  (R)-pantothenate + ATP = (R)-4'-phosphopantothenate + ADP + H(+) [RHEA:16373]
Step 3 of 5: phosphopantothenoylcysteine decarboxylase (EC 4.1.1.36); phosphopantothenate--cysteine ligase (CTP) (EC 6.3.2.5). Genes: coaBC (B1202_14450, A0A1T1GS21)
  N-[(R)-4-phosphopantothenoyl]-L-cysteine + H(+) = (R)-4'-phosphopantetheine + CO2 [RHEA:16793]
  (R)-4'-phosphopantothenate + L-cysteine + CTP = N-[(R)-4-phosphopantothenoyl]-L-cysteine + CMP + diphosphate + H(+) [RHEA:19397]
Step 4 of 5: pantetheine-phosphate adenylyltransferase (EC 2.7.7.3). Genes: coaD (B1202_14690, A0A1T1GQV7)
  (R)-4'-phosphopantetheine + ATP + H(+) = 3'-dephospho-CoA + diphosphate [RHEA:19801]
Step 5 of 5: dephospho-CoA kinase (EC 2.7.1.24). Genes: coaE (B1202_04670, A0A1T1H4X6)
  3'-dephospho-CoA + ATP = ADP + CoA + H(+) [RHEA:18245]
